Tetrahydrofolate interconversion in Halorubrum vacuolatum

Class: One-carbon metabolism. Proteins placed by automatic annotation (unreviewed entries).

Member: glycine hydroxymethyltransferase (EC 2.1.2.1). Genes: glyA (SAMN06264855_102160, A0A238VB51), glyA (SAMN06264855_11261, A0A238X1D7)
  (6R)-5,10-methylene-5,6,7,8-tetrahydrofolate + glycine + H2O = (6S)-5,6,7,8-tetrahydrofolate + L-serine [RHEA:15481]
Member: formate--tetrahydrofolate ligase (EC 6.3.4.3). Genes: fhs (SAMN06264855_1129, A0A238X0K9)
  (6S)-5,6,7,8-tetrahydrofolate + formate + ATP = (6R)-10-formyltetrahydrofolate + ADP + phosphate [RHEA:20221]
Member: methylenetetrahydrofolate dehydrogenase (NADP(+)) (EC 1.5.1.5); methenyltetrahydrofolate cyclohydrolase (EC 3.5.4.9). Genes: folD (SAMN06264855_1126, A0A238X0H9)
  (6R)-5,10-methylene-5,6,7,8-tetrahydrofolate + NADP(+) = (6R)-5,10-methenyltetrahydrofolate + NADPH [RHEA:22812]
  (6R)-5,10-methenyltetrahydrofolate + H2O = (6R)-10-formyltetrahydrofolate + H(+) [RHEA:23700]
Other members. Genes: SAMN06264855_11213 (A0A238X1B5), SAMN06264855_13218 (A0A238Y8H4)
